Path2Models BMID000000142018: Lysine degradation
Organism: Hydra magnipapillata
20 reactions and 33 genes.
The model assigns no subsystems; reactions are grouped by the KEGG pathway of their KEGG reaction, so a group may be only a fragment of its pathway. Arrows are two-way because the pipeline did not curate directions.

1. (S)-3-Hydroxybutanoyl-CoA hydro-lyase (MNXR1863_i), EC 4.2.1.-, 4.2.1.116, 4.2.1.17, 4.2.1.55
   H2O + crotonoyl-CoA(4-) <=> (S)-3-hydroxybutanoyl-CoA(4-)  (intracellular)
   Genes: 100197152 or 100204825 or 100211063

2. (S)-3-Hydroxybutanoyl-CoA:NAD+ oxidoreductase (MNXR2899_i), EC 1.1.1.157, 1.1.1.211, 1.1.1.35
   H(+) + NADH(2-) + acetoacetyl-CoA(4-) <=> (S)-3-hydroxybutanoyl-CoA(4-) + NAD(+)  (intracellular)
   Genes: 100198712

3. 4-Trimethylammoniobutanal:NAD+ 1-oxidoreductase (MNXR6959_i), EC 1.2.1.3, 1.2.1.47
   H2O + NAD(+) + 4-trimethylammoniobutanal <=> 2 H(+) + NADH(2-) + 4-(trimethylammonio)butanoate  (intracellular)
   Genes: 100205388 or 100198995 or 100205406 or 100214197

4. N6-(L-1,3-Dicarboxypropyl)-L-lysine:NAD+ oxidoreductase (MNXR32776_i), EC 1.5.1.9
   H2O + L-saccharopine + NAD(+) <=> H(+) + NADH(2-) + allysine zwitterion + L-glutamate  (intracellular)
   Genes: 100197048

5. L-2-Aminoadipate-6-semialdehyde:NAD+ 6-oxidoreductase (MNXR321_i), EC 1.2.1.-, 1.2.1.31
   H2O + allysine zwitterion + NAD(+) <=> 2 H(+) + NADH(2-) + L-2-aminoadipate  (intracellular)
   Genes: 100198995

6. L-2-Aminoadipate-6-semialdehyde:NADP+ 6-oxidoreductase (MNXR5503_i), EC 1.2.1.31
   H2O + allysine zwitterion + NADP(+) <=> 2 H(+) + L-2-aminoadipate + NADPH  (intracellular)
   Genes: 100198995

7. Butanoyl-CoA:(acceptor) 2,3-oxidoreductase (MNXR410_i), EC 1.3.1.44, 1.3.8.1, 1.3.99.2
   H(+) + NADH(2-) + crotonoyl-CoA(4-) <=> butanoyl-CoA + NAD(+)  (intracellular)
   Genes: 100201412 or 100202148 or 100205931 or 100214840

8. N6-(L-1,3-Dicarboxypropyl)-L-lysine:NAD+ oxidoreductase (L-lysine-forming) (MNXR4761_i), EC 1.5.1.7
   H2O + L-saccharopine + NAD(+) <=> H(+) + NADH(2-) + 2-oxoglutarate + L-lysinium(1+)  (intracellular)
   Genes: 100197048

9. N6-(L-1,3-Dicarboxypropyl)-L-lysine:NADP+ oxidoreductase (L-lysine-forming) (MNXR4762_i), EC 1.5.1.7, 1.5.1.8
   H2O + L-saccharopine + NADP(+) <=> H(+) + 2-oxoglutarate + NADPH + L-lysinium(1+)  (intracellular)
   Genes: 100197048

10. N6,N6,N6-Trimethyl-L-lysine,2-oxoglutarate:oxygen oxidoreductase (3-hydroxylating) (MNXR5104_i), EC 1.14.11.8
   CO(2) + succinate(2-) + 3-hydroxy-N(6),N(6),N(6)-trimethyl-L-lysine zwitterion <=> N(6),N(6),N(6)-trimethyl-L-lysine + 2-oxoglutarate + dioxygen  (intracellular)
   Genes: 100205680

11. Protein lysine,2-oxoglutarate:oxygen oxidoreductase (5-hydroxylating) (MNXR59482_i), EC 1.14.11.4
   CO(2) + H2O + succinate(2-) + a [procollagen]-5-hydroxy-L-lysine <=> 2-oxoglutarate + dioxygen + Protein lysine  (intracellular)
   Genes: 100212717

12. R03875 (MNXR59554_i), EC 2.1.1.43, 2.1.1.59, 2.1.1.60
   H(+) + S-adenosyl-L-homocysteine + Protein N6-methyl-L-lysine <=> S-adenosyl-L-methionine + Protein lysine  (intracellular)
   Genes: 100198733 or 100198749 or 100199829 or 100200309 or 100200866 or 100201879 or 100204516 or 100207998 or 100209023 or 100211036 or 100211437 or 100215026

13. S-adenosyl-L-methionine:cytochrome-c-L-lysine N6-methyltransferase (MNXR59727_i), EC 2.1.1.43, 2.1.1.59, 2.1.1.60
   S-adenosyl-L-homocysteine + protein N6,N6-dimethyl-L-lysine <=> S-adenosyl-L-methionine + Protein N6-methyl-L-lysine  (intracellular)
   Genes: 100198733 or 100198749 or 100199829 or 100200309 or 100200866 or 100201879 or 100204516 or 100207998 or 100209023 or 100211036 or 100211437 or 100215026

14. S-adenosyl-L-methionine:cytochrome-c-L-lysine N6-methyltransferase (MNXR3350_i), EC 2.1.1.43, 2.1.1.59, 2.1.1.60
   S-adenosyl-L-homocysteine + Protein N6,N6,N6-trimethyl-L-lysine <=> S-adenosyl-L-methionine + protein N6,N6-dimethyl-L-lysine  (intracellular)
   Genes: 100198733 or 100198749 or 100199829 or 100200309 or 100200866 or 100201879 or 100204516 or 100207998 or 100209023 or 100211036 or 100211437 or 100215026

15. N6-(L-1,3-Dicarboxypropyl)-L-lysine:NADP+ oxidoreductase (MNXR32358_i), EC 1.5.1.10, 1.5.1.9
   H2O + L-saccharopine + NADP(+) <=> H(+) + allysine zwitterion + NADPH + L-glutamate  (intracellular)
   Genes: 100197048

16. Acetyl-CoA:acetyl-CoA C-acetyltransferase (MNXR341_i), EC 2.3.1.16, 2.3.1.9
   CoA + acetoacetyl-CoA(4-) <=> 2 acetyl-CoA(4-)  (intracellular)
   Genes: 100213581

17. UDPgalactose:procollagen-5-hydroxy-L-lysine D-galactosyltransferase (MNXR59483_i), EC 2.4.1.50
   H(+) + UDP + procollagen 5-(D-galactosyloxy)-L-lysine <=> UDP-alpha-D-galactose + a [procollagen]-5-hydroxy-L-lysine  (intracellular)
   Genes: 100212895

18. 2-Oxoadipate:lipoamde 2-oxidoreductase(decarboxylating and acceptor-succinylating) (MNXR48472_i), EC 1.2.4.2
   2 H(+) + 2-oxoadipate(2-) + Enzyme N6-(lipoyl)lysine <=> CO(2) + [Dihydrolipoyllysine-residue succinyltransferase] S-glutaryldihydrolipoyllysine  (intracellular)
   Genes: 100211763 or 100213594

19. Glutaryl-CoA:dihydrolipoamide S-succinyltransferase (MNXR15077_i), EC 2.3.1.61
   dihydrolipoylprotein + glutaryl-CoA(5-) <=> CoA + [Dihydrolipoyllysine-residue succinyltransferase] S-glutaryldihydrolipoyllysine  (intracellular)
   Genes: 100199340

20. Glutaryl-CoA:(acceptor) 2,3-oxidoreductase (decarboxylating) (MNXR58248_i), EC 1.3.8.6, 1.3.99.7
   CO(2) + crotonoyl-CoA(4-) + a reduced electron-transfer flavoprotein <=> Electron-transferring flavoprotein + glutaryl-CoA(5-)  (intracellular)
   Genes: 100204769